Organism: Dianthus caryophyllus
Source: CarnationCyc enzyme list, placed on PMN pathways by enzyme name (computationally predicted pathway/genome database)

Reactions in order:
1. (S)-(+)-allantoin [out] + H+ [out] => (S)-(+)-allantoin [in] + H+ [in] (location: inner membrane (sensu Gram-negative Bacteria))
   no enzyme is linked to this step in the database
2. (S)-(+)-allantoin + H2O => H+ + allantoate (EC 3.5.2.5)
   enzyme: allantoinase, encoded by DCA38502, DCA30335, DCA13934
3. 2 H+ + allantoate + H2O => (S)-ureidoglycine + ammonium + CO2 (EC 3.5.3.9)
   enzyme: allantoate amidohydrolase, encoded by DCA44469, DCA21272, DCA48329
4. (S)-ureidoglycine + H2O => (S)-ureidoglycolate + ammonium (EC 3.5.3.26)
   enzyme: (S)-ureidoglycine aminohydrolase, encoded by DCA11207

Genes (7): DCA38502, DCA30335, DCA13934, DCA44469, DCA21272, DCA48329, DCA11207

This is the pathway allantoin degradation to ureidoglycolate II (ammonia producing)

Identifier: PWY-5698
Pathway class: Allantoin Degradation
Part of: allantoin degradation to glyoxylate II
Evidence in the reference record: experimental

Summary (from the reference record of this pathway):
Many organisms that degrade (S)-(+)-allantoin do so with the concomitant production of ammonia. There are two steps in which ammonia can form during allantoin degradation, and the first of them is the conversion of allantoate to (S)-ureidoglycolate by the enzyme allantoate amidohydrolase, which occurs via the intermediate a (-)-ureidoglycine. Other organisms can perform this conversion in a single step with production of urea (see allantoin degradation to ureidoglycolate I (urea producing)).
